EMBL GEMs Desulfobulbus elongatus DSM 2908: Oxidative Phosphorylation
Organism: Desulfobulbus elongatus DSM 2908
10 reactions and 12 genes.
The model file names no subsystems; reactions are grouped by the subsystem or pathway that their identifiers have in BiGG, VMH, KEGG or MetaCyc, so a group may be only a fragment of its pathway.

- 2 H+ [cytosol] + 0.5 O2 [cytosol] + Ubiquinol-8 [cytosol] -> H2O [cytosol] + Ubiquinone-8 [cytosol] + 2 H+ [extracellular space]. Cytochrome oxidase bd (ubiquinol-8: 2 protons), encoded by WP_028317002.1 and WP_028317003.1.
- 2 H+ [cytosol] + 0.5 O2 [cytosol] + Ubiquinol-8 [cytosol] -> H2O [cytosol] + Ubiquinone-8 [cytosol] + 2 H+ [periplasm]. Cytochrome oxidase bd (ubiquinol-8: 2 protons) (periplasm), encoded by WP_028317002.1 and WP_028317003.1.
- Formate [cytosol] + 3 H+ [cytosol] + Ubiquinone-8 [cytosol] -> CO2 [cytosol] + Ubiquinol-8 [cytosol] + 2 H+ [extracellular space]. Formate dehydrogenase (quinone-8: 2 protons) (EC 1.2.2.1), encoded by WP_028319246.1.
- 2 H+ [cytosol] + Ubiquinone-8 [cytosol] + Formate [periplasm] -> Ubiquinol-8 [cytosol] + CO2 [periplasm] + H+ [periplasm]. Formate dehydrogenase (quinone-8) (periplasm), encoded by WP_028318212.1 and WP_028318213.1.
- 2 H+ [cytosol] + Menaquinone 8 [cytosol] + Formate [periplasm] -> Menaquinol 8 [cytosol] + CO2 [periplasm] + H+ [periplasm]. Formate Dehydrogenase (menaquinone-8) (periplasm), encoded by WP_028318212.1 and WP_028318213.1.
- L-Lactate + Ubiquinone-8 -> Pyruvate + Ubiquinol-8 in the cytosol. L-Lactate dehydrogenase (ubiquinone) (EC 1.1.2.3), encoded by WP_028317757.1.
- L-Lactate + Menaquinone 8 -> Menaquinol 8 + Pyruvate in the cytosol. L-Lactate dehydrogenase (menaquinone) (EC 1.1.2.3), encoded by WP_028317757.1.
- H+ + Menaquinone 8 + NADPH -> Menaquinol 8 + NADP+ in the cytosol. NADPH Quinone Reductase (Menaquinone-8), encoded by WP_028317770.1 and WP_084312189.1.
- 5 H+ + 3 NADH + Nitrite -> 2 H2O + 3 NAD+ + Ammonium in the cytosol. Nitrite Reductase (NADH) (EC 1.7.1.4), encoded by WP_028319250.1.
- H+ + NADPH + Oxidized thioredoxin -> NADP+ + Reduced thioredoxin in the cytosol. Thioredoxin reductase (NADPH) (EC 1.8.1.9), encoded by WP_028317648.1 or WP_035216427.1 or WP_051554426.1.